L-tryptophan biosynthesis in Ferroacidibacillus organovorans

Class: Amino-acid biosynthesis. Proteins placed by automatic annotation (unreviewed entries).

Sub-pathway: L-tryptophan from chorismate
Step 1 of 5: anthranilate synthase (EC 4.1.3.27). Genes: ATW55_01585 (A0A101XRC0), B2M26_13640 (A0A161Q1K9)
  chorismate + L-glutamine = anthranilate + pyruvate + L-glutamate + H(+) [RHEA:21732]
Step 2 of 5: anthranilate phosphoribosyltransferase (EC 2.4.2.18). Genes: trpD (ATW55_08620, A0A117SYF3), trpD (B2M26_06640, A0A162T6I2)
  N-(5-phospho-beta-D-ribosyl)anthranilate + diphosphate = 5-phospho-alpha-D-ribose 1-diphosphate + anthranilate [RHEA:11768]
Step 3 of 5: phosphoribosylanthranilate isomerase (EC 5.3.1.24). Genes: trpF (ATW55_08610, A0A117SYE9), trpF (B2M26_06630, A0A1V4EUH7)
  N-(5-phospho-beta-D-ribosyl)anthranilate = 1-(2-carboxyphenylamino)-1-deoxy-D-ribulose 5-phosphate [RHEA:21540]
Step 4 of 5: indole-3-glycerol-phosphate synthase (EC 4.1.1.48). Genes: trpC (ATW55_08615, A0A117SYF2), trpC (B2M26_06635, A0A1V4EUL3)
  1-(2-carboxyphenylamino)-1-deoxy-D-ribulose 5-phosphate + H(+) = (1S,2R)-1-C-(indol-3-yl)glycerol 3-phosphate + CO2 + H2O [RHEA:23476]
Step 5 of 5: tryptophan synthase (EC 4.2.1.20). Genes: trpB (ATW55_08605, A0A101XSQ9), trpB (B2M26_06625, A0A1V4EUN2), trpA (B2M26_06620, A0A1V4EV70)
  (1S,2R)-1-C-(indol-3-yl)glycerol 3-phosphate + L-serine = D-glyceraldehyde 3-phosphate + L-tryptophan + H2O [RHEA:10532]
